Purine metabolism - Candidatus Cytomitobacter indipagum
KEGG pathway cip00230
Organism: Candidatus Cytomitobacter indipagum (Prokaryotes > Bacteria > Alphaproteobacteria > Cytomitobacter)
Projected from a reference pathway through KEGG orthologs, so not all of it need apply to this organism.
Only part of this genome's gene assignments is listed here.
Class: Metabolism > Nucleotide metabolism

Reactions:
  1-(5-Phospho-D-ribosyl)-5-amino-4-imidazolecarboxylate <=> 1-(5'-Phosphoribosyl)-5-amino-4-(N-succinocarboxamide)-imidazole. ATP + 1-(5-Phospho-D-ribosyl)-5-amino-4-imidazolecarboxylate + L-Aspartate <=> ADP + Orthophosphate + 1-(5'-Phosphoribosyl)-5-amino-4-(N-succinocarboxamide)-imidazole (R04591, EC 6.3.2.6). Catalysed by phosphoribosylaminoimidazole-succinocarboxamide synthase: FZC35_02270.
  AMP => Adenine. AMP + H2O <=> Adenine + D-Ribose 5-phosphate (R00182, EC 3.2.2.4). Catalysed by AMP nucleosidase: FZC35_00980.
